# Lipid metabolism > glycerolipid synthesis > phosphatidic acid > 1-acylglycerol-3-phosphate O-acyltransferase

Organism: Arabidopsis thaliana
Source: MapMan bin assignment (Mercator4 X4, Ensembl Plants 39)

Genes assigned to this bin (2):
- LPAT4 (lysophosphatidyl acyltransferase 4)
- LPAT5 (lysophosphatidyl acyltransferase 5)

Identifier: 5.2.1.3
Parent bin: Lipid metabolism > glycerolipid synthesis > phosphatidic acid
